AGORA2 Lactobacillus hilgardii ATCC 8290: Folate metabolism
Organism: Lactobacillus hilgardii ATCC 8290
18 reactions and 16 genes.
Reactions are grouped by the subsystem they have in other AGORA2 strains.

- meso-2,6-Diaminoheptanedioate + H2O + NADP+ <-> H+ + L-2-Amino-6-oxopimelate + NADPH + Ammonium in the cytoplasm. Meso-diaminopimelate D-dehydrogenase (EC 1.4.1.16), encoded by 525327.3.1409.peg.
- Dihydroneopterin -> 2-Amino-4-hydroxy-6-hydroxymethyl-7,8-dihydropteridine + glycolaldehyde in the cytoplasm. dihydroneopterin aldolase (EC 4.1.2.25), encoded by 525327.3.780_7.peg.
- 2-Amino-4-hydroxy-6-hydroxymethyl-7,8-dihydropteridine + 4-Aminobenzoate -> Dihydropteroate + H2O in the cytoplasm. dihydropteroate synthase (EC 2.5.1.15), encoded by 525327.3.peg.784.
- ATP + Dihydropteroate + L-glutamate -> ADP + 7,8-Dihydrofolate + H+ + phosphate in the cytoplasm. dihydrofolate synthase (EC 6.3.2.12), encoded by 525327.3.1186_11_19.peg or 525327.3.782_11_19.peg or 525327.3.783_11_19.peg.
- 7,8-Dihydrofolate + H+ + NADPH <-> NADP+ + 5,6,7,8-Tetrahydrofolate in the cytoplasm. Dihydrofolate Reductase (EC 1.5.1.3), no gene assigned.
- ATP + L-glutamate + 5,6,7,8-Tetrahydrofolate -> ADP + H+ + phosphate + Tetrahydrofolyl-[Glu](2) in the cytoplasm. TetrahydrofolateL-glutamate gamma-ligase (ADP-forming) (EC 6.3.2.17), encoded by 525327.3.1186_11_19.peg or 525327.3.782_11_19.peg or 525327.3.783_11_19.peg.
- ATP + Formate + 5,6,7,8-Tetrahydrofolate -> 10-Formyltetrahydrofolate + ADP + phosphate in the cytoplasm. Formate-Tetrahydrofolate Ligase (EC 6.3.2.17), encoded by 525327.3.peg.770.
- 10-Formyltetrahydrofolate + ATP + 4 L-glutamate -> 10-formyltetrahydrofolate-[Glu](5) + ADP + 3 H2O + H+ + phosphate in the cytoplasm. Folylpolyglutamate Synthetase (10Fthf) (EC 6.3.2.17), encoded by 525327.3.peg.1186 or (525327.3.peg.782 and 525327.3.peg.783) or (525327.3.peg.782 and 525327.3.peg.783).
- H2O + 5,10-Methenyltetrahydrofolate <-> 10-Formyltetrahydrofolate + H+ in the cytoplasm. Methenyltetrahydrofolate Cyclohydrolase (EC 3.5.4.9), encoded by 525327.3.peg.770 or 525327.3.peg.885.
- 2-Amino-4-hydroxy-6-hydroxymethyl-7,8-dihydropteridine + ATP -> 2-Amino-4-hydroxy-6-hydroxymethyl-7,8-dihydropteridine diphosphate + AMP + H+ in the cytoplasm. 2-amino-4-hydroxy-6-hydroxymethyldihydropteridine diphosphokinase (EC 2.7.6.3), encoded by 525327.3.781_1.peg.
- 2-Amino-4-hydroxy-6-hydroxymethyl-7,8-dihydropteridine diphosphate + 4-Aminobenzoate -> Dihydropteroate + Diphosphate in the cytoplasm. dihydropteroate synthase (EC 2.5.1.15), encoded by 525327.3.784.peg.
- 5-formyltetrahydrofolate(2-) + ATP -> ADP + 5,10-Methenyltetrahydrofolate + phosphate in the cytoplasm. 5-Formethyltetrahydrofolate Cyclo-Ligase (EC 6.3.3.2), encoded by 525327.3.peg.906.
- 5,10-Methylenetetrahydrofolate + NADP+ <-> 5,10-Methenyltetrahydrofolate + NADPH in the cytoplasm. Methylenetetrahydrofolate Dehydrogenase (NADP) (EC 1.5.1.5), encoded by 525327.3.peg.885.
- 5-Methyltetrahydrofolate + NADP+ <-> 2 H+ + 5,10-Methylenetetrahydrofolate + NADPH in the cytoplasm. methylenetetrahydrofolate reductase NADPH2 (EC 1.5.1.20), encoded by 525327.3.peg.350.
- GTP + H2O -> Formamidopyrimidine nucleoside triphosphate in the cytoplasm. GTP 7, 8-8, 9-Dihydrolase (EC 3.5.4.16), encoded by 525327.3.peg.781.
- Formamidopyrimidine nucleoside triphosphate + H2O -> 2,5-Diaminopyrimidine nucleoside triphosphate + Formate + H+ in the cytoplasm. Formamidopyrimidine Nucleoside Triphosphate 7, 8-8, 9-Dihydrolase (EC 3.5.4.16), encoded by 525327.3.peg.781.
- 2,5-Diaminopyrimidine nucleoside triphosphate -> 2,5-Diamino-6-(5-triphosphoryl-3,4-trihydroxy-2-oxopentyl)- amino-4-oxopyrimidine in the cytoplasm. GTP 7, 8-8, 9-Dihydrolase (EC 3.5.4.16), encoded by 525327.3.peg.781.
- 7,8-dihydroneopterin 3-triphosphate(4-) + H2O -> 2,5-Diamino-6-(5-triphosphoryl-3,4-trihydroxy-2-oxopentyl)- amino-4-oxopyrimidine in the cytoplasm. 2-Amino-4-Hydroxy-6- (Erythro-1, 2, 3-Trihydroxypropyl) Dihydropteridine Triphosphate 7, 8-8, 9-Dihydrolase (EC 3.5.4.16), encoded by 525327.3.peg.781.